Pathway: Fatty acid biosynthesis - Kosakonia oryzae
KEGG pathway kor00061
Organism: Kosakonia oryzae (Prokaryotes > Bacteria > Enterobacteria > Kosakonia)
Genes are placed on KEGG's reference pathway by orthology. The organism may not use every step.
Class: Metabolism > Lipid metabolism

## Fatty acid biosynthesis, elongation (module M00083, complete in this genome)
(1) Acetyl-[acyl-carrier protein] + Malonyl-[acyl-carrier protein] => Acetoacetyl-[acp]. Acetyl-[acyl-carrier protein] + Malonyl-[acyl-carrier protein] <=> Acetoacetyl-[acp] + CO2 + Acyl-carrier protein (R04355, EC 2.3.1.179, 2.3.1.41). Catalysed by 3-oxoacyl-[acyl-carrier-protein] synthase I: AWR26_01360, fabB (AWR26_07875); 3-oxoacyl-[acyl-carrier-protein] synthase II: AWR26_01345, fabF (AWR26_15465), AWR26_20015, fabF (AWR26_20485).
(2) Acetoacetyl-[acp] <=> (3R)-3-Hydroxybutanoyl-[acyl-carrier protein]. (3R)-3-Hydroxybutanoyl-[acyl-carrier protein] + NADP+ <=> Acetoacetyl-[acp] + NADPH + H+ (R04533, EC 1.1.1.100). Catalysed by 3-oxoacyl-[acyl-carrier protein] reductase: fabG (AWR26_01350), AWR26_04125, AWR26_04840, AWR26_09375, fabG (AWR26_15475), AWR26_15950, AWR26_18260, AWR26_20030.
(3) (3R)-3-Hydroxybutanoyl-[acyl-carrier protein] <=> But-2-enoyl-[acyl-carrier protein]. (3R)-3-Hydroxybutanoyl-[acyl-carrier protein] <=> But-2-enoyl-[acyl-carrier protein] + H2O (R04428, EC 4.2.1.59). Catalysed by 3-hydroxyacyl-[acyl-carrier protein] dehydratase / trans-2-decenoyl-[acyl-carrier protein] isomerase: fabA (AWR26_16255); 3-hydroxyacyl-[acyl-carrier-protein] dehydratase: fabZ (AWR26_20620).
(4) But-2-enoyl-[acyl-carrier protein] <=> Butyryl-[acp]. Butyryl-[acp] + NAD+ <=> But-2-enoyl-[acyl-carrier protein] + NADH + H+ (R04429, EC 1.3.1.9). Catalysed by enoyl-[acyl-carrier protein] reductase I: fabI (AWR26_11950); enoyl-[acyl-carrier protein] reductase / trans-2-enoyl-CoA reductase (NAD+): AWR26_00180. Alternatively: Butyryl-[acp] + NADP+ <=> But-2-enoyl-[acyl-carrier protein] + NADPH + H+ (R04430, EC 1.3.1.10). Catalysed by enoyl-[acyl-carrier protein] reductase I: fabI.
(5) Butyryl-[acp] + Malonyl-[acyl-carrier protein] => 3-Oxohexanoyl-[acp]. Butyryl-[acp] + Malonyl-[acyl-carrier protein] <=> 3-Oxohexanoyl-[acp] + CO2 + Acyl-carrier protein (R04952, EC 2.3.1.179, 2.3.1.41). Catalysed by 3-oxoacyl-[acyl-carrier-protein] synthase I: AWR26_01360, fabB; 3-oxoacyl-[acyl-carrier-protein] synthase II: AWR26_01345, fabF, AWR26_20015.
(6) 3-Oxohexanoyl-[acp] <=> (3R)-3-Hydroxyhexanoyl-[acyl-carrier protein]. (3R)-3-Hydroxyhexanoyl-[acyl-carrier protein] + NADP+ <=> 3-Oxohexanoyl-[acp] + NADPH + H+ (R04953, EC 1.1.1.100). Catalysed by 3-oxoacyl-[acyl-carrier protein] reductase: fabG, AWR26_04125, AWR26_04840, AWR26_09375, AWR26_15950, AWR26_18260, AWR26_20030.
(7) (3R)-3-Hydroxyhexanoyl-[acyl-carrier protein] <=> trans-Hex-2-enoyl-[acp]. (3R)-3-Hydroxyhexanoyl-[acyl-carrier protein] <=> trans-Hex-2-enoyl-[acp] + H2O (R04954, EC 4.2.1.59). Catalysed by 3-hydroxyacyl-[acyl-carrier protein] dehydratase / trans-2-decenoyl-[acyl-carrier protein] isomerase: fabA; 3-hydroxyacyl-[acyl-carrier-protein] dehydratase: fabZ.
(8) trans-Hex-2-enoyl-[acp] <=> Hexanoyl-[acp]. Hexanoyl-[acp] + NAD+ <=> trans-Hex-2-enoyl-[acp] + NADH + H+ (R04955, EC 1.3.1.9). Catalysed by enoyl-[acyl-carrier protein] reductase I: fabI; enoyl-[acyl-carrier protein] reductase / trans-2-enoyl-CoA reductase (NAD+): AWR26_00180. Alternatively: Hexanoyl-[acp] + NADP+ <=> trans-Hex-2-enoyl-[acp] + NADPH + H+ (R04956, EC 1.3.1.10). Catalysed by enoyl-[acyl-carrier protein] reductase I: fabI.
(9) Hexanoyl-[acp] + Malonyl-[acyl-carrier protein] => 3-Oxooctanoyl-[acp]. Hexanoyl-[acp] + Malonyl-[acyl-carrier protein] <=> 3-Oxooctanoyl-[acp] + CO2 + Acyl-carrier protein (R04957, EC 2.3.1.179, 2.3.1.41). Catalysed by 3-oxoacyl-[acyl-carrier-protein] synthase I: AWR26_01360, fabB; 3-oxoacyl-[acyl-carrier-protein] synthase II: AWR26_01345, fabF, AWR26_20015.
(10) 3-Oxooctanoyl-[acp] <=> (3R)-3-Hydroxyoctanoyl-[acyl-carrier protein]. (3R)-3-Hydroxyoctanoyl-[acyl-carrier protein] + NADP+ <=> 3-Oxooctanoyl-[acp] + NADPH + H+ (R04536, EC 1.1.1.100). Catalysed by 3-oxoacyl-[acyl-carrier protein] reductase: fabG, AWR26_04125, AWR26_04840, AWR26_09375, AWR26_15950, AWR26_18260, AWR26_20030.
(11) (3R)-3-Hydroxyoctanoyl-[acyl-carrier protein] <=> trans-Oct-2-enoyl-[acp]. (3R)-3-Hydroxyoctanoyl-[acyl-carrier protein] <=> trans-Oct-2-enoyl-[acp] + H2O (R04537, EC 4.2.1.59). Catalysed by 3-hydroxyacyl-[acyl-carrier protein] dehydratase / trans-2-decenoyl-[acyl-carrier protein] isomerase: fabA; 3-hydroxyacyl-[acyl-carrier-protein] dehydratase: fabZ.
(12) trans-Oct-2-enoyl-[acp] <=> Octanoyl-[acp]. Octanoyl-[acp] + NAD+ <=> trans-Oct-2-enoyl-[acp] + NADH + H+ (R04958, EC 1.3.1.9). Catalysed by enoyl-[acyl-carrier protein] reductase I: fabI; enoyl-[acyl-carrier protein] reductase / trans-2-enoyl-CoA reductase (NAD+): AWR26_00180. Alternatively: Octanoyl-[acp] + NADP+ <=> trans-Oct-2-enoyl-[acp] + NADPH + H+ (R04959, EC 1.3.1.10). Catalysed by enoyl-[acyl-carrier protein] reductase I: fabI.
(13) Octanoyl-[acp] + Malonyl-[acyl-carrier protein] => 3-Oxodecanoyl-[acp]. Octanoyl-[acp] + Malonyl-[acyl-carrier protein] <=> 3-Oxodecanoyl-[acp] + CO2 + Acyl-carrier protein (R04960, EC 2.3.1.179, 2.3.1.41). Catalysed by 3-oxoacyl-[acyl-carrier-protein] synthase I: AWR26_01360, fabB; 3-oxoacyl-[acyl-carrier-protein] synthase II: AWR26_01345, fabF, AWR26_20015.
(14) 3-Oxodecanoyl-[acp] <=> (3R)-3-Hydroxydecanoyl-[acyl-carrier protein]. (3R)-3-Hydroxydecanoyl-[acyl-carrier protein] + NADP+ <=> 3-Oxodecanoyl-[acp] + NADPH (R04534, EC 1.1.1.100). Catalysed by 3-oxoacyl-[acyl-carrier protein] reductase: fabG, AWR26_04125, AWR26_04840, AWR26_09375, AWR26_15950, AWR26_18260, AWR26_20030.
(15) (3R)-3-Hydroxydecanoyl-[acyl-carrier protein] <=> trans-Dec-2-enoyl-[acp]. (3R)-3-Hydroxydecanoyl-[acyl-carrier protein] <=> trans-Dec-2-enoyl-[acp] + H2O (R04535, EC 4.2.1.59). Catalysed by 3-hydroxyacyl-[acyl-carrier protein] dehydratase / trans-2-decenoyl-[acyl-carrier protein] isomerase: fabA; 3-hydroxyacyl-[acyl-carrier-protein] dehydratase: fabZ.
(16) trans-Dec-2-enoyl-[acp] <=> Decanoyl-[acp]. Decanoyl-[acp] + NAD+ <=> trans-Dec-2-enoyl-[acp] + NADH + H+ (R04961, EC 1.3.1.9). Catalysed by enoyl-[acyl-carrier protein] reductase I: fabI; enoyl-[acyl-carrier protein] reductase / trans-2-enoyl-CoA reductase (NAD+): AWR26_00180. Alternatively: Decanoyl-[acp] + NADP+ <=> trans-Dec-2-enoyl-[acp] + NADPH + H+ (R04962, EC 1.3.1.10). Catalysed by enoyl-[acyl-carrier protein] reductase I: fabI.
(17) Decanoyl-[acp] + Malonyl-[acyl-carrier protein] => 3-Oxododecanoyl-[acp]. Decanoyl-[acp] + Malonyl-[acyl-carrier protein] <=> 3-Oxododecanoyl-[acp] + CO2 + Acyl-carrier protein (R04963, EC 2.3.1.179, 2.3.1.41). Catalysed by 3-oxoacyl-[acyl-carrier-protein] synthase I: AWR26_01360, fabB; 3-oxoacyl-[acyl-carrier-protein] synthase II: AWR26_01345, fabF, AWR26_20015.
(18) 3-Oxododecanoyl-[acp] <=> (3R)-3-Hydroxydodecanoyl-[acyl-carrier protein]. (3R)-3-Hydroxydodecanoyl-[acyl-carrier protein] + NADP+ <=> 3-Oxododecanoyl-[acp] + NADPH + H+ (R04964, EC 1.1.1.100). Catalysed by 3-oxoacyl-[acyl-carrier protein] reductase: fabG, AWR26_04125, AWR26_04840, AWR26_09375, AWR26_15950, AWR26_18260, AWR26_20030.
(19) (3R)-3-Hydroxydodecanoyl-[acyl-carrier protein] <=> trans-Dodec-2-enoyl-[acp]. (3R)-3-Hydroxydodecanoyl-[acyl-carrier protein] <=> trans-Dodec-2-enoyl-[acp] + H2O (R04965, EC 4.2.1.59). Catalysed by 3-hydroxyacyl-[acyl-carrier protein] dehydratase / trans-2-decenoyl-[acyl-carrier protein] isomerase: fabA; 3-hydroxyacyl-[acyl-carrier-protein] dehydratase: fabZ.
(20) trans-Dodec-2-enoyl-[acp] <=> Dodecanoyl-[acyl-carrier protein]. Dodecanoyl-[acyl-carrier protein] + NAD+ <=> trans-Dodec-2-enoyl-[acp] + NADH + H+ (R04724, EC 1.3.1.9). Catalysed by enoyl-[acyl-carrier protein] reductase I: fabI; enoyl-[acyl-carrier protein] reductase / trans-2-enoyl-CoA reductase (NAD+): AWR26_00180. Alternatively: Dodecanoyl-[acyl-carrier protein] + NADP+ <=> trans-Dodec-2-enoyl-[acp] + NADPH + H+ (R04725, EC 1.3.1.10). Catalysed by enoyl-[acyl-carrier protein] reductase I: fabI.
(21) Dodecanoyl-[acyl-carrier protein] + Malonyl-[acyl-carrier protein] => 3-Oxotetradecanoyl-[acp]. Dodecanoyl-[acyl-carrier protein] + Malonyl-[acyl-carrier protein] <=> 3-Oxotetradecanoyl-[acp] + CO2 + Acyl-carrier protein (R04726, EC 2.3.1.179, 2.3.1.41). Catalysed by 3-oxoacyl-[acyl-carrier-protein] synthase I: AWR26_01360, fabB; 3-oxoacyl-[acyl-carrier-protein] synthase II: AWR26_01345, fabF, AWR26_20015.
(22) 3-Oxotetradecanoyl-[acp] <=> (3R)-3-Hydroxytetradecanoyl-[acyl-carrier protein]. (3R)-3-Hydroxytetradecanoyl-[acyl-carrier protein] + NADP+ <=> 3-Oxotetradecanoyl-[acp] + NADPH + H+ (R04566, EC 1.1.1.100). Catalysed by 3-oxoacyl-[acyl-carrier protein] reductase: fabG, AWR26_04125, AWR26_04840, AWR26_09375, AWR26_15950, AWR26_18260, AWR26_20030.
(23) (3R)-3-Hydroxytetradecanoyl-[acyl-carrier protein] <=> trans-Tetradec-2-enoyl-[acp]. (3R)-3-Hydroxytetradecanoyl-[acyl-carrier protein] <=> trans-Tetradec-2-enoyl-[acp] + H2O (R04568, EC 4.2.1.59). Catalysed by 3-hydroxyacyl-[acyl-carrier protein] dehydratase / trans-2-decenoyl-[acyl-carrier protein] isomerase: fabA; 3-hydroxyacyl-[acyl-carrier-protein] dehydratase: fabZ.
(24) trans-Tetradec-2-enoyl-[acp] <=> Tetradecanoyl-[acp]. Tetradecanoyl-[acp] + NAD+ <=> trans-Tetradec-2-enoyl-[acp] + NADH + H+ (R04966, EC 1.3.1.9). Catalysed by enoyl-[acyl-carrier protein] reductase I: fabI; enoyl-[acyl-carrier protein] reductase / trans-2-enoyl-CoA reductase (NAD+): AWR26_00180. Alternatively: Tetradecanoyl-[acp] + NADP+ <=> trans-Tetradec-2-enoyl-[acp] + NADPH + H+ (R04967, EC 1.3.1.10). Catalysed by enoyl-[acyl-carrier protein] reductase I: fabI.
(25) Tetradecanoyl-[acp] + Malonyl-[acyl-carrier protein] => 3-Oxohexadecanoyl-[acp]. Tetradecanoyl-[acp] + Malonyl-[acyl-carrier protein] <=> 3-Oxohexadecanoyl-[acp] + CO2 + Acyl-carrier protein (R04968, EC 2.3.1.179, 2.3.1.41). Catalysed by 3-oxoacyl-[acyl-carrier-protein] synthase I: AWR26_01360, fabB; 3-oxoacyl-[acyl-carrier-protein] synthase II: AWR26_01345, fabF, AWR26_20015.
(26) 3-Oxohexadecanoyl-[acp] <=> (3R)-3-Hydroxypalmitoyl-[acyl-carrier protein]. (3R)-3-Hydroxypalmitoyl-[acyl-carrier protein] + NADP+ <=> 3-Oxohexadecanoyl-[acp] + NADPH + H+ (R04543, EC 1.1.1.100). Catalysed by 3-oxoacyl-[acyl-carrier protein] reductase: fabG, AWR26_04125, AWR26_04840, AWR26_09375, AWR26_15950, AWR26_18260, AWR26_20030.
(27) (3R)-3-Hydroxypalmitoyl-[acyl-carrier protein] <=> trans-Hexadec-2-enoyl-[acp]. (3R)-3-Hydroxypalmitoyl-[acyl-carrier protein] <=> trans-Hexadec-2-enoyl-[acp] + H2O (R04544, EC 4.2.1.59). Catalysed by 3-hydroxyacyl-[acyl-carrier protein] dehydratase / trans-2-decenoyl-[acyl-carrier protein] isomerase: fabA; 3-hydroxyacyl-[acyl-carrier-protein] dehydratase: fabZ.
(28) trans-Hexadec-2-enoyl-[acp] <=> Hexadecanoyl-[acp]. Hexadecanoyl-[acp] + NAD+ <=> trans-Hexadec-2-enoyl-[acp] + NADH + H+ (R04969, EC 1.3.1.9). Catalysed by enoyl-[acyl-carrier protein] reductase I: fabI; enoyl-[acyl-carrier protein] reductase / trans-2-enoyl-CoA reductase (NAD+): AWR26_00180. Alternatively: Hexadecanoyl-[acp] + NADP+ <=> trans-Hexadec-2-enoyl-[acp] + NADPH + H+ (R04970, EC 1.3.1.10). Catalysed by enoyl-[acyl-carrier protein] reductase I: fabI.

## Fatty acid biosynthesis, initiation (module M00082, complete in this genome)
(1) Acetyl-CoA <=> Malonyl-CoA. ATP + Acetyl-CoA + HCO3- <=> ADP + Orthophosphate + Malonyl-CoA (R00742, EC 6.4.1.2). Catalysed by acetyl-CoA carboxylase, biotin carboxylase subunit: accC (AWR26_02355), AWR26_09500; acetyl-CoA carboxylase carboxyl transferase subunit alpha: accA (AWR26_20595); acetyl-CoA carboxylase carboxyl transferase subunit beta: accD (AWR26_07915); acetyl-CoA carboxylase biotin carboxyl carrier protein: accB (AWR26_02360), AWR26_09505.
(2) Malonyl-CoA => Malonyl-[acyl-carrier protein]. Malonyl-CoA + Acyl-carrier protein <=> CoA + Malonyl-[acyl-carrier protein] (R01626, EC 2.3.1.39). Catalysed by [acyl-carrier-protein] S-malonyltransferase: fabD (AWR26_15480), AWR26_21980.
(3) From the substrate of step 1: Acetyl-CoA => Acetyl-[acyl-carrier protein]. Reaction R01624. No gene is listed for this step.
(4) Acetyl-[acyl-carrier protein] + Malonyl-[acyl-carrier protein] => Acetoacetyl-[acp]. Reaction R04355 (AWR26_01360, fabB, AWR26_01345, fabF, AWR26_20015), as in step 1 of module M00083.
  Alternative to steps 3-4: Acetyl-CoA + Malonyl-[acyl-carrier protein] => Acetoacetyl-[acp]. Acetyl-CoA + Malonyl-[acyl-carrier protein] <=> Acetoacetyl-[acp] + CoA + CO2 (R10707, EC 2.3.1.180). Catalysed by 3-oxoacyl-[acyl-carrier-protein] synthase III: AWR26_15485.

## Further reactions
  Hexadecanoic acid => Palmitoyl-CoA. ATP + Hexadecanoic acid + CoA <=> AMP + Palmitoyl-CoA + Diphosphate (R01280, EC 6.2.1.3). Catalysed by long-chain-fatty-acid---CoA ligase: fadD (AWR26_10655).
  Acyl-[acyl-carrier protein] + Malonyl-[acyl-carrier protein] => 3-Oxoacyl-[acyl-carrier protein]. Acyl-[acyl-carrier protein] + Malonyl-[acyl-carrier protein] <=> 3-Oxoacyl-[acyl-carrier protein] + CO2 + Acyl-carrier protein (R02768, EC 2.3.1.179, 2.3.1.41). Catalysed by 3-oxoacyl-[acyl-carrier-protein] synthase I: AWR26_01360, fabB; 3-oxoacyl-[acyl-carrier-protein] synthase II: AWR26_01345, fabF, AWR26_20015.
  3-Oxoacyl-[acyl-carrier protein] <=> (3R)-3-Hydroxyacyl-[acyl-carrier protein]. (3R)-3-Hydroxyacyl-[acyl-carrier protein] + NADP+ <=> 3-Oxoacyl-[acyl-carrier protein] + NADPH + H+ (R02767, EC 1.1.1.100). Catalysed by 3-oxoacyl-[acyl-carrier protein] reductase: fabG, AWR26_04125, AWR26_04840, AWR26_09375, AWR26_15950, AWR26_18260, AWR26_20030.
  (3R)-3-Hydroxyacyl-[acyl-carrier protein] <=> trans-2,3-Dehydroacyl-[acyl-carrier protein]. (3R)-3-Hydroxyacyl-[acyl-carrier protein] <=> trans-2,3-Dehydroacyl-[acyl-carrier protein] + H2O (R10208, EC 4.2.1.59). Catalysed by 3-hydroxyacyl-[acyl-carrier protein] dehydratase / trans-2-decenoyl-[acyl-carrier protein] isomerase: fabA; 3-hydroxyacyl-[acyl-carrier-protein] dehydratase: fabZ.
  trans-2,3-Dehydroacyl-[acyl-carrier protein] <=> Acyl-[acyl-carrier protein]. Acyl-[acyl-carrier protein] + NAD+ <=> trans-2,3-Dehydroacyl-[acyl-carrier protein] + NADH + H+ (R01403, EC 1.3.1.9). Catalysed by enoyl-[acyl-carrier protein] reductase I: fabI; enoyl-[acyl-carrier protein] reductase / trans-2-enoyl-CoA reductase (NAD+): AWR26_00180.
  trans-2,3-Dehydroacyl-[acyl-carrier protein] <=> Acyl-[acyl-carrier protein]. Acyl-[acyl-carrier protein] + NADP+ <=> trans-2,3-Dehydroacyl-[acyl-carrier protein] + NADPH + H+ (R01404, EC 1.3.1.10). Catalysed by enoyl-[acyl-carrier protein] reductase I: fabI.
  Hexadecanoyl-[acp] + Malonyl-[acyl-carrier protein] => 3-Oxostearoyl-[acp]. Hexadecanoyl-[acp] + Malonyl-[acyl-carrier protein] <=> 3-Oxostearoyl-[acp] + Acyl-carrier protein + CO2 (R07762, EC 2.3.1.179, 2.3.1.41). Catalysed by 3-oxoacyl-[acyl-carrier-protein] synthase I: AWR26_01360, fabB; 3-oxoacyl-[acyl-carrier-protein] synthase II: AWR26_01345, fabF, AWR26_20015.
  3-Oxostearoyl-[acp] <=> (3R)-3-Hydroxyoctadecanoyl-[acyl-carrier protein]. 3-Oxostearoyl-[acp] + NADPH + H+ <=> (3R)-3-Hydroxyoctadecanoyl-[acyl-carrier protein] + NADP+ (R07763, EC 1.1.1.100). Catalysed by 3-oxoacyl-[acyl-carrier protein] reductase: fabG, AWR26_04125, AWR26_04840, AWR26_09375, AWR26_15950, AWR26_18260, AWR26_20030.
  (3R)-3-Hydroxyoctadecanoyl-[acyl-carrier protein] <=> (2E)-Octadecenoyl-[acp]. (3R)-3-Hydroxyoctadecanoyl-[acyl-carrier protein] <=> (2E)-Octadecenoyl-[acp] + H2O (R07764, EC 2.3.1.-, 4.2.1.-). Catalysed by 3-hydroxyacyl-[acyl-carrier-protein] dehydratase: fabZ.
  (2E)-Octadecenoyl-[acp] <=> Octadecanoyl-[acyl-carrier protein]. (2E)-Octadecenoyl-[acp] + NADH + H+ <=> Octadecanoyl-[acyl-carrier protein] + NAD+ (R07765, EC 1.3.1.9). Catalysed by enoyl-[acyl-carrier protein] reductase I: fabI.
  trans-Dec-2-enoyl-[acp] <=> cis-Dec-3-enoyl-[acp] (R07639, EC 5.3.3.14). Catalysed by 3-hydroxyacyl-[acyl-carrier protein] dehydratase / trans-2-decenoyl-[acyl-carrier protein] isomerase: fabA.
  Long-chain fatty acid => Long-chain acyl-CoA. ATP + Long-chain fatty acid + CoA <=> AMP + Diphosphate + Long-chain acyl-CoA (R00390, EC 6.2.1.3). Catalysed by long-chain-fatty-acid---CoA ligase: fadD.

## Other genes on the map
  AWR26_01405: acyl carrier protein [K02078]
  AWR26_01410: acyl carrier protein [K02078]
  acpP (AWR26_15470): acyl carrier protein [K02078]
  AWR26_22030: acyl carrier protein [K02078]

## Compounds on the reference map, across all species
Acetyl-CoA; Malonyl-CoA; Palmitoyl-CoA; Acyl-[acyl-carrier protein]; Acyl-carrier protein; Hexadecanoic acid; Malonate; Long-chain fatty acid; 3-Oxoacyl-[acyl-carrier protein]; trans-2,3-Dehydroacyl-[acyl-carrier protein]; (9Z)-Octadecenoic acid; Oleoyl-[acyl-carrier protein]; Malonyl-[acyl-carrier protein]; (3R)-3-Hydroxyacyl-[acyl-carrier protein]; Octadecanoic acid; Decanoic acid; Dodecanoic acid; Long-chain acyl-CoA; Acetyl-[acyl-carrier protein]; Octadecanoyl-[acyl-carrier protein]; cis-Dec-3-enoyl-[acp]; But-2-enoyl-[acyl-carrier protein]; (3R)-3-Hydroxybutanoyl-[acyl-carrier protein]; (3R)-3-Hydroxydecanoyl-[acyl-carrier protein]; (3R)-3-Hydroxyoctanoyl-[acyl-carrier protein]; (3R)-3-Hydroxypalmitoyl-[acyl-carrier protein]; (3R)-3-Hydroxytetradecanoyl-[acyl-carrier protein]; Dodecanoyl-[acyl-carrier protein]; Acetoacetyl-[acp]; Butyryl-[acp]; 3-Oxohexanoyl-[acp]; (3R)-3-Hydroxyhexanoyl-[acyl-carrier protein]; trans-Hex-2-enoyl-[acp]; Hexanoyl-[acp]; 3-Oxooctanoyl-[acp]; trans-Oct-2-enoyl-[acp]; Octanoyl-[acp]; 3-Oxodecanoyl-[acp]; trans-Dec-2-enoyl-[acp]; Decanoyl-[acp]; 3-Oxododecanoyl-[acp]; (3R)-3-Hydroxydodecanoyl-[acyl-carrier protein]; trans-Dodec-2-enoyl-[acp]; 3-Oxotetradecanoyl-[acp]; trans-Tetradec-2-enoyl-[acp]; Tetradecanoyl-[acp]; 3-Oxohexadecanoyl-[acp]; trans-Hexadec-2-enoyl-[acp]; Hexadecanoyl-[acp]; Octanoic acid; Tetradecanoic acid; (9Z)-Hexadecenoic acid; 3-Oxostearoyl-[acp]; (3R)-3-Hydroxyoctadecanoyl-[acyl-carrier protein]; (2E)-Octadecenoyl-[acp]; Hexadecenoyl-[acyl-carrier protein]; Long-chain acyl-[acyl-carrier protein]; n-7 Unsaturated acyl-[acyl-carrier protein]

## Modules complete in this genome
  beta-Oxidation, acyl-CoA synthesis (M00086)
  Fatty acid biosynthesis, initiation (M00082)
  Fatty acid biosynthesis, elongation (M00083)

## Related pathways
  Citrate cycle (TCA cycle); Fatty acid degradation; Mycolic acid biosynthesis; beta-Alanine metabolism; Glycerolipid metabolism; Glycerophospholipid metabolism; Pyruvate metabolism; Lipoic acid metabolism
